Organism: Polaribacter butkevichii. Proteins placed by automatic annotation (unreviewed entries).

Sub-pathway: UDP-alpha-D-glucuronate from UDP-alpha-D-glucose
Step 1 of 1: UDP-glucose 6-dehydrogenase (EC 1.1.1.22). Genes: BTO14_01890 (A0A2P6CAY2)
  UDP-alpha-D-glucose + 2 NAD(+) + H2O = UDP-alpha-D-glucuronate + 2 NADH + 3 H(+) [RHEA:23596]

Pathway: UDP-alpha-D-glucuronate biosynthesis (nucleotide-sugar biosynthesis) in Polaribacter butkevichii.
